Lysine biosynthesis in Anabaena cylindrica PCC 7122

Genome GCF_000317695.1 (Cyanobacteriota); 11 of 12 orthologous groups present.

- MetL1, Aspartate kinase (COG0527; EC 2.7.2.4): ANACY_RS15560 (WP_015215176.1, 599 aa)
  L-aspartate + ATP = 4-phospho-L-aspartate + ADP
- Asd, Aspartate-semialdehyde dehydrogenase (COG0136; EC 1.2.1.11): ANACY_RS27420 (WP_015217498.1, 345 aa)
  L-aspartate 4-semialdehyde + phosphate + NADP(+) = 4-phospho-L-aspartate + NADPH + H(+)
- DapA, 4-hydroxy-tetrahydrodipicolinate synthase (COG0329; EC 4.3.3.7): ANACY_RS27425 (WP_015217499.1, 294 aa)
  L-aspartate 4-semialdehyde + pyruvate = (2S,4S)-4-hydroxy-2,3,4,5-tetrahydrodipicolinate + H2O + H(+)
- DapB, 4-hydroxy-tetrahydrodipicolinate reductase (COG0289; EC 1.17.1.8): ANACY_RS03010 (WP_015212853.1, 278 aa)
  (1) (S)-2,3,4,5-tetrahydrodipicolinate + NAD(+) + H2O = (2S,4S)-4-hydroxy-2,3,4,5-tetrahydrodipicolinate + NADH + H(+). (2) (S)-2,3,4,5-tetrahydrodipicolinate + NADP(+) + H2O = (2S,4S)-4-hydroxy-2,3,4,5-tetrahydrodipicolinate + NADPH + H(+)
- AbgB, N-acetyldiaminopimelate deacetylase (COG1473; EC 3.5.1.47): ANACY_RS22620 (WP_015216547.1, 405 aa), ANACY_RS26180 (WP_015217252.1, 393 aa)
  N-acetyl-(2S,6S)-2,6-diaminopimelate + H2O = (2S,6S)-2,6-diaminopimelate + acetate
- DapF, Diaminopimelate epimerase (COG0253; EC 5.1.1.7): ANACY_RS05570 (WP_015213345.1, 279 aa)
  (2S,6S)-2,6-diaminopimelate = meso-2,6-diaminopimelate
- LysA, Diaminopimelate decarboxylase (COG0019; EC 4.1.1.20): ANACY_RS09385 (WP_015214043.1, 405 aa), ANACY_RS21300 (WP_015216288.1, 463 aa)
  meso-2,6-diaminopimelate + H(+) = L-lysine + CO2
- ARO8, 2-aminoadipate aminotransferase (COG1167; EC 2.6.1.39): ANACY_RS05720 (WP_015213368.1, 495 aa)
  L-2-aminoadipate + 2-oxoglutarate = 2-oxoadipate + L-glutamate
- LysX, LysW-2-aminoadipate ligase (COG0189; EC 6.3.2.43): ANACY_RS00580 (WP_015212386.1, 323 aa)
  [amino-group carrier protein]-C-terminal-L-glutamate + L-2-aminoadipate + ATP = [amino-group carrier protein]-C-terminal-N-(1,4-dicarboxybutan-1-yl)-L-glutamine + ADP + phosphate + H(+)
- Lys2b, 2-aminoadipate reductase (COG3320; EC 1.2.1.31): ANACY_RS15600 (WP_015215184.1, 505 aa), ANACY_RS26845 (WP_015217384.1, 1519 aa)
  (1) (S)-2-amino-6-oxohexanoate + NADP(+) + H2O = L-2-aminoadipate + NADPH + 2 H(+). (2) (S)-2-amino-6-oxohexanoate + NAD(+) + H2O = L-2-aminoadipate + NADH + 2 H(+)
- Saccharopine reductase, EC 1.5.1.10 (COG1748): ANACY_RS08335 (WP_015213839.1, 370 aa)
Not found in this genome: DapD (COG2171)
